2-deoxy-D-ribose 1-phosphate degradation in Photobacterium andalusiense

Class: Carbohydrate degradation. Proteins placed by automatic annotation (unreviewed entries).

Sub-pathway: D-glyceraldehyde 3-phosphate and acetaldehyde from 2-deoxy-alpha-D-ribose 1-phosphate
Step 2 of 2: deoxyribose-phosphate aldolase (EC 4.1.2.4). Genes: deoC (PAND9192_03127, A0A1Y6MQE3)
  2-deoxy-D-ribose 5-phosphate = D-glyceraldehyde 3-phosphate + acetaldehyde [RHEA:12821]
